Hydrogen sulfide biosynthesis in Friedmanniella luteola

Class: Sulfur metabolism. Proteins placed by automatic annotation (unreviewed entries).

Sub-pathway: sulfite from sulfate
Step 2 of 3: adenylyl-sulfate kinase (EC 2.7.1.25). Genes: cysC (SAMN04488543_1754, A0A1H1SBK8)
  adenosine 5'-phosphosulfate + ATP = 3'-phosphoadenylyl sulfate + ADP + H(+) [RHEA:24152]
